beta-Lactam resistance - Cohnella abietis
KEGG pathway cohn01501
Organism: Cohnella abietis (Prokaryotes > Bacteria > Bacilli > Cohnella)
Projected from a reference pathway through KEGG orthologs, so not all of it need apply to this organism.
Class: Human Diseases > Drug resistance: antimicrobial

The beta-lactam antibiotics are the most widely used group of antibiotics, which exert their effect by interfering with the structural crosslinking of peptidoglycans in bacterial cell walls. Over the past decades, a rapid increase in the number of beta-lactam-resistant clinical isolates is observed. Bacterial resistance to beta-lactam antibiotics can be achieved by any of the following strategies: producing inactivating enzymes called beta-lactamases, altering the beta-lactam targets of penicillin-binding proteins (PBPs), reducing transport of beta-lactams into the periplasmic space via changes in porins, and using the mechanisms for exclusion of beta-lactams by way of efflux pumps. Resistance may result from intrinsic properties of organisms, through gene mutations, and through plasmid- and transposon-specified genes.

Interactions and regulation (reference wiring, genes placed by orthology):
  Key: -> activation, -| inhibition, => induced expression, =| repressed expression, --- binding, -+- dissociation, ..> indirect effect, -/- lost interaction, ... state change.
  beta-Lactam antibiotics -| KCTCHS21_39610 [pbp1b]; pbpF; pbp2; KCTCHS21_31570 [abcA]
  beta-Lactam antibiotics -> oppA_3 group (oppA_3, oppA_4, oppB_1, oppC, oppD_2, oppD_3, oppF_1, oppF_2, KCTCHS21_42720 [oppB], KCTCHS21_42710 [oppC]) (indirect effect)
  beta-Lactam antibiotics -> KCTCHS21_03730 [blaR1]/KCTCHS21_28220 [blaR1]/KCTCHS21_28250 [blaR1]
  KCTCHS21_03730 [blaR1]/KCTCHS21_28220 [blaR1]/KCTCHS21_28250 [blaR1] -| KCTCHS21_03700 [blaI] group (KCTCHS21_03700 [blaI], KCTCHS21_03740 [blaI], KCTCHS21_28210 [blaI], KCTCHS21_28240 [blaI], KCTCHS21_29260 [blaI])
  oppA_3 group -> KCTCHS21_21950 [nagZ]/KCTCHS21_40390 [nagZ]/KCTCHS21_42450 [nagZ] (indirect effect)
  KCTCHS21_21950 [nagZ]/KCTCHS21_40390 [nagZ]/KCTCHS21_42450 [nagZ] -| KCTCHS21_03700 [blaI] group (indirect effect)

Genes:
  KCTCHS21_21950: beta-hexosaminidase [K01207; EC 3.2.1.52]
  KCTCHS21_40390: glycoside hydrolase family 3 [K01207; EC 3.2.1.52]
  KCTCHS21_42450: beta-glucosidase [K01207; EC 3.2.1.52]
  oppA_3 (KCTCHS21_42730): peptide ABC transporter substrate-binding protein [K15580]
  oppA_4 (KCTCHS21_46170): peptide ABC transporter substrate-binding protein [K15580]
  KCTCHS21_42720: peptide ABC transporter permease [K15581]
  oppB_1 (KCTCHS21_46160): peptide ABC transporter permease [K15581]
  KCTCHS21_42710: peptide ABC transporter permease [K15582]
  oppC (KCTCHS21_46150): diguanylate cyclase [K15582]
  oppD_2 (KCTCHS21_42700): oligopeptide transport ATP-binding protein OppD [K15583]
  oppD_3 (KCTCHS21_46140): oligopeptide/dipeptide ABC transporter ATP-binding protein [K15583]
  oppF_1 (KCTCHS21_42690): ABC transporter ATP-binding protein [K10823]
  oppF_2 (KCTCHS21_46130): ABC transporter ATP-binding protein [K10823]
  KCTCHS21_03730: hypothetical protein [K02172]
  KCTCHS21_28220: hypothetical protein [K02172]
  KCTCHS21_28250: hypothetical protein [K02172]
  KCTCHS21_03700: transcriptional regulator [K02171]
  KCTCHS21_03740: penicillin-binding protein [K02171]
  KCTCHS21_28210: hypothetical protein [K02171]
  KCTCHS21_28240: penicillin-binding protein [K02171]
  KCTCHS21_29260: transcriptional regulator [K02171]
  KCTCHS21_31570: multidrug ABC transporter permease [K18104; EC 7.6.2.2]
  KCTCHS21_39610: hypothetical protein [K03693]
  pbpF (KCTCHS21_30430): penicillin-binding protein 1F [K12555; EC 2.4.99.28, 3.4.16.4]
  pbp2 (KCTCHS21_45200): penicillin-binding protein 2 [K05515; EC 3.4.16.4]
